16S rRNA modification in Dialister massiliensis Marseille-P5638

Genome GCF_900343095.1 (Negativicutes); 9 of 16 orthologous groups present.

- RsmA, 16S rRNA A1518 and A1519 N6-dimethyltransferase RsmA/KsgA/DIM1 (COG0030; EC 2.1.1.182): DHT67_RS00750 (WP_108849658.1, 285 aa)
- RsmB, 16S rRNA C967 or C1407 C5-methylase, RsmB/RsmF family (COG0144; EC 2.1.1.176): DHT67_RS01565 (WP_108849745.1, 451 aa)
- RsmD, 16S rRNA G966 N2-methylase RsmD (COG0742; EC 2.1.1.171): DHT67_RS02995 (WP_022381762.1, 188 aa)
- RsmG, 16S rRNA G527 N7-methylase RsmG (COG0357; EC 2.1.1.170): DHT67_RS06110 (WP_108850265.1, 236 aa)
- RmsH, 16S rRNA C1402 N4-methylase RsmH (COG0275; EC 2.1.1.199): DHT67_RS01235 (WP_108849714.1, 313 aa)
- RsmI, 16S rRNA C1402 (ribose-2'-O) methylase RsmI (COG0313; EC 2.1.1.198): DHT67_RS02270 (WP_022382725.1, 282 aa)
- RimM, 16S rRNA maturation factor RimM (COG0806): DHT67_RS03925 (WP_231939246.1, 171 aa)
- RsuA, 16S rRNA U516 or 23S rRNA U2605 pseudouridylate synthase RsuA (COG1187; EC 5.4.99.19): DHT67_RS03035 (WP_108849897.1, 240 aa)
- YbeY, 16S rRNA maturation RNase YbeY (COG0319): DHT67_RS04590 (WP_022382388.1, 166 aa)
Not found in this genome: RsmC (COG2813), RsmE (COG1385), IMP4 (COG2136), Nop10 (COG2260), Tsr3 (COG2042), GAR1 (COG3277), RlmE (COG0293)
